Protein sumoylation in Trametes coccinea BRFM310

Class: Protein modification. Proteins placed by automatic annotation (unreviewed entries).

Other members. Genes: PYCCODRAFT_1434570 (A0A1Y2IPU0), PYCCODRAFT_1381807 (A0A1Y2J2V6), PYCCODRAFT_1473385 (A0A1Y2J651)
